Fructose and mannose metabolism in Corynebacterium sanguinis
Subsystem of 570374.3 (emmamglass/ProbioticsAndWomensHealth), a genome-scale metabolic model of Corynebacterium sanguinis. It holds 12 reactions and 12 genes.
The model file names no subsystems; reactions are grouped by the subsystem or pathway that their identifiers have in BiGG, VMH, KEGG or MetaCyc, so a group may be only a fragment of its pathway.
Identifiers like csan:E3227_01550 are KEGG genes, often of other species, which seem to stand in for this genome's matching genes.

1. Mannose-1-Phosphate Guanylyltransferase, EC 2.7.7.13
   D-Mannose1-phosphate + GTP -> GDP-mannose + PPi  (cytosol)
   Genes: csan:E3227_01550

2. D-Mannose 6-phosphate 1,6-phosphomutase, EC 5.4.2.8
   D-Mannose1-phosphate <-> D-mannose-6-phosphate  (cytosol)
   Genes: csan:E3227_01530

3. D-mannose-6-phosphate aldose-ketose-isomerase, EC 5.3.1.8
   D-mannose-6-phosphate <-> 6-O-phosphonato-beta-D-fructofuranose  (cytosol)
   Genes: csan:E3227_03800

4. Diphosphate:Beta-D-Fructose-6-Phosphate 1-Phosphotransferase, EC 2.7.1.90
   PPi + 6-O-phosphonato-beta-D-fructofuranose <-> Phosphate + H+ + 1,6-di-O-phosphonato-beta-D-fructofuranose  (cytosol)
   Genes: csan:E3227_10260

5. Protein-N(pai)-phosphohistidine:sugar N(pai)-phosphotransferase, EC 2.7.1.69
   beta-D-Mannose + Protein N-pros-phosphohistidine <-> D-mannose-6-phosphate + Protein histidine  (cytosol)
   Genes: lzh:D1B17_12095

6. Protein-N(pai)-phosphohistidine:sugar N(pai)-phosphotransferase, EC 2.7.1.69
   D-Fructose + Protein N-pros-phosphohistidine <-> D-fructose-1-phosphate + Protein histidine  (cytosol)
   Genes: csan:E3227_08470

7. Fructose-1-Phosphate Kinase, EC 2.7.1.56
   D-fructose-1-phosphate + ATP <-> ADP + H+ + D-fructose-1,6-bisphosphate  (cytosol)
   Genes: csan:E3227_08475

8. D-Fructose 1-phosphate D-glyceraldehyde-3-phosphate-lyase, EC 4.1.2.13
   D-fructose-1-phosphate <-> Glycerone-phosphate + D-Glyceraldehyde  (cytosol)
   Genes: csan:E3227_05250

9. ATP:D-glyceraldehyde 3-phosphotransferase, EC 2.7.1.28
   ATP + D-Glyceraldehyde <-> ADP + H+ + Glyceraldehyde3-phosphate  (cytosol)
   Genes: csan:E3227_04290

10. Protein-N(pai)-phosphohistidine:sugar N(pai)-phosphotransferase, EC 2.7.1.69
   D-Mannitol + Protein N-pros-phosphohistidine <-> 1-O-phosphonato-D-mannitol + Protein histidine  (cytosol)
   Genes: dat:HRM2_08670

11. D-Allose-6-Phosphate Aldose-Ketose-Isomerase, EC 5.3.1.-
   D-Allose 6-phosphate <-> Allulose 6-phosphate  (cytosol)
   Genes: csan:E3227_06415

12. beta-D-Fructan fructohydrolase, EC 3.2.1.80
   Levan + H2O <-> D-Fructose  (cytosol)
   Genes: marf:CJ739_2575